# alpha-Linolenic acid metabolism - Lichenostomus cassidix (helmeted honeyeater)
KEGG pathway lcai00592
Organism: Lichenostomus cassidix (helmeted honeyeater)
The steps and any description are KEGG's general ones. This genome's genes are matched to them by orthology.
Only part of this genome's gene assignments is listed here.
Class: Metabolism > Lipid metabolism

Reactions
OPC8-CoA => trans-2-Enoyl-OPC8-CoA. OPC8-CoA + FAD <=> trans-2-Enoyl-OPC8-CoA + FADH2 (R07888, EC 1.3.3.6). Catalysed by acyl-CoA oxidase: ACOX1 (146429599), ACOX3 (146438769).
OPC6-CoA => trans-2-Enoyl-OPC6-CoA. OPC6-CoA + FAD <=> trans-2-Enoyl-OPC6-CoA + FADH2 (R07892, EC 1.3.3.6). Catalysed by acyl-CoA oxidase: ACOX1, ACOX3.
OPC4-CoA => trans-2-Enoyl-OPC4-CoA. OPC4-CoA + FAD <=> trans-2-Enoyl-OPC4-CoA + FADH2 (R07896, EC 1.3.3.6). Catalysed by acyl-CoA oxidase: ACOX1, ACOX3.
Phosphatidylcholine => (9Z,12Z,15Z)-Octadecatrienoic acid. Phosphatidylcholine + H2O <=> 1-Acyl-sn-glycero-3-phosphocholine + (9Z,12Z,15Z)-Octadecatrienoic acid (R07859, EC 3.1.1.4). Catalysed by secretory phospholipase A2: LOC146428423 (146428423), LOC146428425 (146428425), LOC146428426 (146428426), PROCA1 (146429139), PLA2G1B (146430399), PLA2G10 (146430832), PLA2G12B (146435652), PLA2G12A (146438091), LOC146445286 (146445286); phospholipase B1, membrane-associated: PLB1 (146439331); cytosolic phospholipase A2: PLA2G4A (146434222), PLA2G4F (146436362), LOC146436364 (146436364), LOC146436365 (146436365), LOC146436366 (146436366), LOC146436367 (146436367), LOC146436368 (146436368), LOC146436369 (146436369), LOC146436370 (146436370), PLA2G4B (146436374); calcium-independent phospholipase A2: PLA2G6 (146443766).
